One subsystem of Roseitalea-porphyridii (paromita98/RECONSTRUCTION-OF-GENOME-SCALE-METABOLIC-MODEL), a genome-scale metabolic model of Roseitalea porphyridii: 5 reactions and 1 gene.

- 3 H+ + 3 NADPH + Geranylgeranyl diphosphate => 3 NADP + Phytyl diphosphate in the cytosol. geranylgeranyl reductase (EC 1.3.1.83), encoded by NZ_CP036532_1_2449610_2450779. KEGG R02063; MetaNetX MNXR100111.
- H+ + Phytyl diphosphate + Chlorophyllide <=> PPi + Chlorophyll a in the cytosol. chlorophyllide-a:phytyl-diphosphate phytyltransferase (EC 2.5.1.62), no gene assigned. KEGG R06284; MetaNetX MNXR110108.
- Phytyl diphosphate + Chlorophyllide b <=> PPi + H+ + Chlorophyll b in the cytosol. chlorophyllide-b:phytyl-diphosphate phytyltransferase (EC 2.5.1.62), no gene assigned.
- H+ + NADPH + Divinyl chlorophyllide a => NADP + Chlorophyllide in the cytosol. chlorophyllide-a:NADP+ oxidoreductase (EC 1.3.1.75), no gene assigned. KEGG R06272; MetaNetX MNXR110103.
- H+ + NADPH + Divinylprotochlorophyllide => NADP + Protochlorophyllide in the cytosol. chlorophyllide-a:NADP+ oxidoreductase (EC 1.3.1.75), no gene assigned. MetaNetX MNXR97825.

Subsystem: chlorophyll a biosynthesis II